L-proline degradation into L-glutamate in Alkalicoccobacillus porphyridii

Class: Amino-acid degradation. Proteins placed by automatic annotation (unreviewed entries).

Sub-pathway: L-glutamate from L-proline
Step 1 of 2: proline dehydrogenase (EC 1.5.5.2). Genes: FN960_18645 (A0A553ZU56)
  L-proline + a quinone = (S)-1-pyrroline-5-carboxylate + a quinol + H(+) [RHEA:23784]
Step 2 of 2: L-glutamate gamma-semialdehyde dehydrogenase (EC 1.2.1.88). Genes: pruA (FN960_18640, A0A553ZUB4)
  L-glutamate 5-semialdehyde + NAD(+) + H2O = L-glutamate + NADH + 2 H(+) [RHEA:30235]
